Styrene degradation - Aerococcus viridans
KEGG pathway avs00643
Organism: Aerococcus viridans (Prokaryotes > Bacteria > Bacilli > Aerococcus)
Genes are placed on KEGG's reference pathway by orthology. The organism may not use every step.
Class: Metabolism > Xenobiotics biodegradation and metabolism

Reactions
- Lactoyl-CoA => (S)-Lactate. Lactoyl-CoA + Acetate <=> (S)-Lactate + Acetyl-CoA (R05508, EC 2.8.3.1). Catalysed by propionate CoA-transferase: AWM76_09185.
- Acrylamide => Acrylic acid. Acrylic acid + Ammonia <=> Acrylamide + H2O (R05551, EC 3.5.1.4). Catalysed by amidase: AWM76_09495.
- 3-Vinylcatechol => 2-Hydroxy-6-oxoocta-2,4,7-trienoate. 3-Vinylcatechol + Oxygen <=> 2-Hydroxy-6-oxoocta-2,4,7-trienoate (R05404, EC 1.13.11.2). Catalysed by catechol 2,3-dioxygenase: AWM76_00020.
- 2-Phenylacetamide => Phenylacetic acid. 2-Phenylacetamide + H2O <=> Phenylacetic acid + Ammonia (R02540, EC 3.5.1.4). Catalysed by amidase: AWM76_09495.
